Pnkp
Organism: Rattus norvegicus (translated from human by orthology)
Evidence: text mining, prediction, high-throughput screens or automatic expansion of pathway diagrams; not curated as such by hand
Identifier: A0A0G2JUH4

Text-mined or predicted regulation:
1. Transcription factors without a cited paper, each regulates transcription of Pnkp: A0A8I5ZMQ8, Egr1, Fos [PAZAR, DoRothEA confidence D]; A6HRJ3, Cebpd, Cebpz, Kdm5b, Maz, Mxi1, Nfya, Nfyb, Six5, Sp1, Sp4, Srebf2, Thap1, Zbtb7a, Zeb1 [ReMap, DoRothEA confidence D]; A6JL60, Tbp [HOCOMOCO, ReMap, DoRothEA confidence C]; A6K2T4 [ENCODE-proximal, ReMap, DoRothEA confidence D]; E2f4 [ARACNe-GTEx, PAZAR, ReMap, DoRothEA confidence B]; Ets1 [JASPAR, PAZAR, DoRothEA confidence C]; Yy1 [ENCODE-proximal]